# SPCS1
Organism: Homo sapiens
Evidence: text mining, prediction, high-throughput screens or automatic expansion of pathway diagrams; not curated as such by hand
Identifier: Q9Y6A9
Protein name: Signal peptidase complex subunit 1

Text-mined or predicted regulation:
1. Transcription factors without a cited paper, each regulates transcription of SPCS1: E2F1 [RegNetwork, TRED, DoRothEA confidence D]; E2F4, EGR1, ETS1, SPI1, TFAP2C [PAZAR, DoRothEA confidence D]; TCF4 [ENCODE-proximal]; TGIF2 [ReMap, DoRothEA confidence D]